# Motor proteins - Sorghum bicolor (sorghum)
KEGG pathway sbi04814
Organism: Sorghum bicolor (sorghum) (Eukaryotes > Plants > Monocots > Grass family)
Projected from a reference pathway through KEGG orthologs, so not all of it need apply to this organism.
Class: Cellular Processes > Cell motility

Genes
8056332: dynein light chain 1, cytoplasmic [K10418]
8070560: protein TsetseEP [K10418]
8071551: uncharacterized protein LOC8071551 [K10418]
8072102: dynein light chain LC6, flagellar outer arm [K10418]
8075470: uncharacterized protein LOC8075470 [K10418]
8076891: dynein light chain LC6, flagellar outer arm [K10418]
8080390: dynein light chain LC6, flagellar outer arm [K10418]
8085807: dynein light chain 1, cytoplasmic [K10418]
8074430: F-actin-capping protein subunit alpha [K10364]
110430037: probable F-actin-capping protein subunit beta [K10365]
110432254: tubulin alpha-6 chain [K07374]
110437353: tubulin alpha-1 chain [K07374]
8056877: tubulin alpha-2 chain [K07374]
8059974: tubulin alpha-1 chain [K07374]
8083952: tubulin alpha-3 chain [K07374]
110433857: tubulin beta-5 chain [K07375]
8057201: tubulin beta-3 chain [K07375]
8059525: tubulin beta-1 chain [K07375]
8061601: tubulin beta-7 chain [K07375]
8076107: tubulin beta chain [K07375]
8082412: LOW QUALITY PROTEIN: tubulin beta-4 chain [K07375]
8084157: tubulin beta-7 chain [K07375]
8071186: tubulin gamma-2 chain [K10389]
8055391: kinesin-like protein KIN-5A [K10398]
8057817: kinesin-like protein KIN-5C [K10398]
8059221: kinesin-like protein KIN-5A [K10398]
8071242: kinesin-like protein KIN-5A [K10398]
8084908: kinesin-like protein KIN-5B isoform X1 [K10398]
110429595: kinesin-like protein KIN-7K, chloroplastic [K11498]
8054890: kinesin-like protein KIN-7J [K11498]
8055919: LOW QUALITY PROTEIN: kinesin-like protein KIN-7F [K11498]
8058047: kinesin-like protein KIN-7H isoform X1 [K11498]
8060259: kinesin-like protein KIN-7I isoform X1 [K11498]
8066055: kinesin-like protein KIN-7L [K11498]
8067915: kinesin-like protein KIN-7A [K11498]
8075161: kinesin-like protein KIN-7C [K11498]
8080309: kinesin-like protein KIN-7E, chloroplastic [K11498]
8081927: kinesin-like protein KIN-7D, chloroplastic [K11498]
8082219: kinesin-like protein KIN-8A [K26157]
8084180: kinesin-like protein KIN-8B [K26157]
8063570: kinesin-like protein KIN-10B isoform X1 [K10403]
8072545: kinesin-like protein KIN-10C [K10403]
8063001: kinesin-like protein KIN-12C [K10400]
8063536: kinesin-like protein KIN-12E [K10400]
8074302: kinesin-like protein KIN-12F isoform X1 [K10400]
8085783: kinesin-like protein KIN-12A isoform X1 [K10400]
8086244: kinesin-like protein KIN-12G [K10400]
8054912: kinesin-like protein KIN-13B [K10393]
8069531: kinesin-like protein KIN-13A [K10393]
8075341: kinesin-like protein KIN-13A [K10393]
8056444: myosin-6 [K10357]
8057883: myosin-11 [K10357]
8057935: myosin-6 [K10357]
8059179: myosin-17 isoform X1 [K10357]
8059553: myosin-12 isoform X1 [K10357]
8061069: myosin-17 isoform X1 [K10357]
8061371: myosin-6 isoform X1 [K10357]
8062777: protein OPAQUE1 isoform X1 [K10357]
8078219: myosin-17 [K10357]
8081749: myosin-3 [K10357]
8082670: protein OPAQUE1 [K10357]
110429756: actin-7-like [K10355]
110430012: actin-97-like [K10355]
110436378: actin-1 [K10355]
8058524: actin-1 [K10355]
8062375: actin-7 [K10355]
8065178: actin-2 [K10355]
8068648: actin-97 [K10355]
8080194: actin-3 [K10355]
8083089: actin-7 [K10355]
